Organism: Anabas testudineus. Proteins placed by automatic annotation (unreviewed entries).

Member: glycine hydroxymethyltransferase (EC 2.1.2.1). Genes: SHMT1 (A0A3Q1HMK0), SHMT2 (A0A3Q1I7B7)
  (6R)-5,10-methylene-5,6,7,8-tetrahydrofolate + glycine + H2O = (6S)-5,6,7,8-tetrahydrofolate + L-serine [RHEA:15481]
Member: methylenetetrahydrofolate reductase (NADPH) (EC 1.5.1.53); methylenetetrahydrofolate reductase [NAD(P)H] (EC 1.5.1.20). Genes: MTHFR (A0A3Q1JM86)
  (6S)-5-methyl-5,6,7,8-tetrahydrofolate + NADP(+) = (6R)-5,10-methylene-5,6,7,8-tetrahydrofolate + NADPH + H(+) [RHEA:19817]
Member: methenyltetrahydrofolate cyclohydrolase (EC 3.5.4.9); formate--tetrahydrofolate ligase (EC 6.3.4.3). Genes: ENSATEG00000005024.3 (A0A3Q1HQA2)
  (6R)-5,10-methenyltetrahydrofolate + H2O = (6R)-10-formyltetrahydrofolate + H(+) [RHEA:23700]
  (6S)-5,6,7,8-tetrahydrofolate + formate + ATP = (6R)-10-formyltetrahydrofolate + ADP + phosphate [RHEA:20221]
Other members. Genes: MTHFD1L (A0A3Q1IC72)

Pathway: tetrahydrofolate interconversion (one-carbon metabolism) in Anabas testudineus.
